One subsystem of Gut microbiome atlas model msp_0667, a genome-scale metabolic model of unclassified Prevotellaceae (metagenomic species pangenome msp_0667): 69 reactions.
The model file names no subsystems; reactions are grouped by the subsystem or pathway that their identifiers have in BiGG, VMH, KEGG or MetaCyc, so a group may be only a fragment of its pathway.

1. ATP phosphohydrolase (protein-secreting), EC 3.6.1.3, 3.6.1.5, 3.6.1.8, 3.6.1.15, 3.6.3.1, 3.6.3.2, 3.6.3.3, 3.6.3.4, 3.6.3.5, 3.6.3.6, 3.6.3.7, 3.6.3.8, 3.6.3.9, 3.6.3.10, 3.6.3.11, 3.6.3.12, 3.6.3.14, 3.6.3.15, 3.6.3.16, 3.6.3.17, 3.6.3.18, 3.6.3.19, 3.6.3.20, 3.6.3.21, 3.6.3.22, 3.6.3.23, 3.6.3.24, 3.6.3.25, 3.6.3.26, 3.6.3.27, 3.6.3.28, 3.6.3.29, 3.6.3.30, 3.6.3.31, 3.6.3.32, 3.6.3.33, 3.6.3.34, 3.6.3.35, 3.6.3.36, 3.6.3.37, 3.6.3.38, 3.6.3.39, 3.6.3.40, 3.6.3.41, 3.6.3.42, 3.6.3.43, 3.6.3.44, 3.6.3.46, 3.6.3.47, 3.6.3.48, 3.6.3.49, 3.6.3.50, 3.6.3.51, 3.6.3.52, 3.6.3.53, 3.6.4.1, 3.6.4.2, 3.6.4.3, 3.6.4.4, 3.6.4.5, 3.6.4.6, 3.6.4.7, 3.6.4.8, 3.6.4.9, 3.6.4.10, 3.6.4.11, 3.6.1.-
   H2O + ATP -> ADP + Phosphate + H+  (cytosol)

2. ATP pyrophosphate-lyase (cyclizing), EC 4.6.1.1
   ATP -> PPi + cAMP  (cytosol)

3. Adenosine 3',5'-phosphate 5'-nucleotidohydrolase, EC 3.1.4.17
   H2O + cAMP -> AMP  (cytosol)

4. P1,P4-Bis(5'-nucleosyl)-tetraphosphate nucleotidebisphosphohydrolase, EC 3.6.1.41
   H2O + AppppA -> 2 ADP  (cytosol)

5. ATP:AMP phosphotransferase, EC 2.7.4.3
   ATP + AMP <-> 2 ADP  (cytosol)

6. AMP phosphoribohydrolase, EC 3.2.2.4
   H2O + AMP <-> ribose-5-phosphate + Adenine  (cytosol)

7. AMP:pyrophosphate phosphoribosyltransferase, EC 2.4.2.7, 2.4.2.8
   PRPP + Adenine -> PPi + AMP  (cytosol)

8. Adenosine:orthophosphate ribosyltransferase, EC 2.4.2.1
   Phosphate + H+ + Adenosine <-> Adenine + Ribose 1-phosphate  (cytosol)

9. Deoxyadenosine:orthophosphate ribosyltransferase, EC 2.4.2.1, 2.4.2.4
   Phosphate + H+ + Deoxyadenosine <-> Adenine + deoxyribose-1-phosphate  (cytosol)

10. Deoxyguanosine:orthophosphate ribosyltransferase, EC 2.4.2.1, 2.4.2.4
   Phosphate + H+ + Deoxyguanosine <-> Guanine + deoxyribose-1-phosphate  (cytosol)

11. GMP:pyrophosphate phosphoribosyltransferase, EC 2.4.2.7, 2.4.2.8, 2.4.2.22
   PRPP + Guanine -> PPi + GMP  (cytosol)

12. ATP:(d)GMP phosphotransferase, EC 2.7.4.8
   ATP + GMP <-> ADP + GDP  (cytosol)

13. Guanosine 5'-monophosphate phosphohydrolase, EC 3.1.3.5, 3.1.3.5
   H2O + GMP -> Phosphate + H+ + Guanosine  (cytosol)

14. guanosine:orthophosphate ribosyltransferase, EC 2.4.2.1, 2.4.2.15
   Phosphate + H+ + Guanosine <-> Guanine + Ribose 1-phosphate  (cytosol)

15. Guanine aminohydrolase, EC 3.5.4.3
   H2O + H+ + Guanine -> NH3 + XAN  (cytosol)

16. Xanthine:NAD+ oxidoreductase, EC 1.17.1.4, 1.1.1.204
   H2O + NAD + HYXN <-> NADH + H+ + XAN  (cytosol)

17. xanthine:NAD+ oxidoreductase, EC 1.17.1.4, 1.1.1.204
   H2O + NAD + XAN -> NADH + H+ + Urate  (cytosol)

18. XMP:pyrophosphate phosphoribosyltransferase, EC 2.4.2.22, 2.4.2.8
   PRPP + XAN -> PPi + XMP  (cytosol)

19. IMP:NAD+ oxidoreductase, EC 1.1.1.205
   H2O + NAD + IMP <-> NADH + H+ + XMP  (cytosol)

20. Xanthosine-5'-phosphate:ammonia ligase (AMP-forming), EC 6.3.4.1, 6.3.5.2
   ATP + NH3 + XMP <-> PPi + AMP + H+ + GMP  (cytosol)

21. Xanthosine-5'-phosphate:L-glutamine amido-ligase (AMP-forming), EC 6.3.5.2
   H2O + ATP + L-Glutamine + XMP -> PPi + AMP + L-Glutamate + H+ + GMP  (cytosol)

22. Xanthosine 5'-phosphate phosphohydrolase, EC 3.1.3.5, 3.1.3.5
   H2O + XMP -> Phosphate + H+ + Xanthosine  (cytosol)

23. Xanthosine:orthophosphate ribosyltransferase, EC 2.4.2.1
   Phosphate + H+ + Xanthosine <-> XAN + Ribose 1-phosphate  (cytosol)

24. inosine:orthophosphate ribosyltransferase, EC 2.4.2.1, 2.4.2.15
   Phosphate + H+ + Inosine <-> HYXN + Ribose 1-phosphate  (cytosol)

25. IMP:pyrophosphate phosphoribosyltransferase, EC 2.4.2.8
   PRPP + HYXN -> PPi + IMP  (cytosol)

26. Inosine 5'-monophosphate phosphohydrolase, EC 3.1.3.5, 3.1.3.5
   H2O + IMP -> Phosphate + H+ + Inosine  (cytosol)

27. IMP 1,2-hydrolase (decyclizing), EC 3.5.4.10
   H2O + IMP <-> FAICAR  (cytosol)

28. IMP:L-aspartate ligase (GDP-forming), EC 6.3.4.4
   GTP + L-Aspartate + IMP <-> Phosphate + GDP + 2 H+ + Adenylosuccinate  (cytosol)

29. N6-(1,2-Dicarboxyethyl)AMP AMP-lyase, EC 4.3.2.2
   Adenylosuccinate <-> AMP + Fumarate  (cytosol)

30. 1-(5'-Phosphoribosyl)-5-amino-4-(N-succinocarboxamide)-imidazole, EC 4.3.2.2
   SAICAR <-> Fumarate + AICAR  (cytosol)

31. 10-Formyltetrahydrofolate:5'-phosphoribosyl-5-amino-4-, EC 2.1.2.3
   10-Formyltetrahydrofolate + AICAR -> Tetrahydrofolate + FAICAR  (cytosol)

32. Deoxyinosine:orthophosphate ribosyltransferase, EC 2.4.2.1, 2.4.2.4
   Phosphate + H+ + Deoxyinosine <-> HYXN + deoxyribose-1-phosphate  (cytosol)

33. Adenosine 5'-monophosphate phosphohydrolase, EC 3.1.3.5, 3.1.3.5
   H2O + AMP -> Phosphate + H+ + Adenosine  (cytosol)

34. ATP:adenosine 5'-phosphotransferase, EC 2.7.1.20, 2.7.1.74
   ATP + Adenosine -> ADP + AMP  (cytosol)

35. ATP:nucleoside-diphosphate phosphatransferase, EC 2.7.4.6
   ATP + GDP <-> ADP + GTP  (cytosol)

36. ATP:nucleoside-diphosphate phosphatransferase, EC 2.7.4.6
   ATP + NDP <-> ADP + NTP  (cytosol)

37. Guanosine-3',5'-bis(diphosphate) 3'-pyrophosphohydrolase, EC 3.1.7.2
   H2O + Guanosine 3',5'-bis(diphosphate) -> PPi + GDP  (cytosol)

38. Guanosine 5'-triphosphate pyrophosphohydrolase, EC 3.6.1.8, 3.6.1.19
   H2O + GTP -> PPi + GMP  (cytosol)

39. ATP:GTP 3'-pyrophosphotransferase, EC 2.7.6.5
   ATP + GTP -> AMP + Guanosine 5'-triphosphate,3'-diphosphate  (cytosol)

40. GTP pyrophosphate-lyase (cyclizing), EC 4.6.1.1, 4.6.1.2
   GTP -> PPi + cGMP  (cytosol)

41. Ureidoglycolate amidohydrolase (decarboxylating), EC 3.5.3.19
   H2O + 2 H+ + Ureidoglycolate <-> CO2 + 2 NH3 + Glyoxalate  (cytosol)

42. ATP:sulfate adenylyltransferase, EC 2.7.7.4
   ATP + Sulfate + H+ -> PPi + APS  (cytosol)

43. ATP:adenylylsulfate 3'-phosphotransferase, EC 2.7.1.25
   ATP + APS -> ADP + 3-phosphoadenylylsulfate  (cytosol)

44. ATP:nucleoside-diphosphate phosphatransferase, EC 2.7.4.6
   ATP + IDP <-> ADP + ITP  (cytosol)

45. Inosine 5'-triphosphate pyrophosphohydrolase, EC 3.6.1.8, 3.6.1.19
   H2O + ITP -> PPi + IMP  (cytosol)

46. ADPribose ribophosphohydrolase, EC 3.6.1.13
   H2O + ADPribose -> AMP + ribose-5-phosphate  (cytosol)

47. 5-Phosphoribosylamine:pyrophosphate phosphoribosyltransferase, EC 2.4.2.14
   H2O + L-Glutamine + PRPP -> PPi + L-Glutamate + 5-Phosphoribosylamine  (cytosol)

48. 5-Phospho-D-ribosylamine:glycine ligase (ADP-forming), EC 6.3.4.13
   ATP + Glycine + 5-Phosphoribosylamine -> ADP + Phosphate + H+ + GAR  (cytosol)

49. 10-Formyltetrahydrofolate:5'-phosphoribosylglycinamide, EC 2.1.2.2
   10-Formyltetrahydrofolate + GAR -> H+ + Tetrahydrofolate + N-Formyl-GAR  (cytosol)

50. 5'-Phosphoribosylformylglycinamide:L-glutamine amido-ligase, EC 6.3.5.3
   H2O + ATP + L-Glutamine + N-Formyl-GAR -> ADP + Phosphate + L-Glutamate + H+ + 5'-Phosphoribosylformylglycinamidine  (cytosol)

51. 2-(Formamido)-N1-(5-phosphoribosyl)acetamidine cyclo-ligase, EC 6.3.3.1
   ATP + 5'-Phosphoribosylformylglycinamidine <-> ADP + Phosphate + H+ + AIR  (cytosol)

52. allantoate amidinohydrolase (decarboxylating), EC 3.5.3.9
   H2O + 2 H+ + Allantoate -> CO2 + NH3 + Ureidoglycine  (cytosol)

53. XTP pyrophosphohydrolase, EC 3.6.1.19
   H2O + XTP -> PPi + XMP  (cytosol)

54. ATP:nucleoside-diphosphate phosphatransferase, EC 2.7.4.6
   ATP + dIDP <-> ADP + dITP  (cytosol)

55. 2'-Deoxyinosine-5'-triphosphate pyrophosphohydrolase, EC 3.6.1.19
   H2O + dITP -> PPi + dIMP  (cytosol)

56. 2',3'-Cyclic AMP 3'-nucleotidohydrolase, EC 3.1.4.16
   H2O + 2',3'-Cyclic AMP -> 3'-AMP  (cytosol)

57. 3'-Adenosine monophosphate phosphohydrolase, EC 3.1.3.6
   H2O + 3'-AMP -> Phosphate + H+ + Adenosine  (cytosol)

58. 1-(5'-Phosphoribosyl)-5-amino-4-imidazolecarboxamide:pyrophosphate, EC 2.4.2.7
   PRPP + 5-Amino-4-imidazolecarboxyamide -> PPi + AICAR  (cytosol)

59. 1-(5-Phosphoribosyl)-5-amino-4-carboxyimidazole:L-aspartate ligase, EC 6.3.2.6
   ATP + L-Aspartate + 5'-Phosphoribosyl-4-carboxy-5-aminoimidazole -> ADP + Phosphate + 2 H+ + SAICAR  (cytosol)

60. 2',3'-Cyclic GMP 3'-nucleotidohydrolase, EC 3.1.4.16
   H2O + 2',3'-Cyclic GMP -> Gp  (cytosol)

61. Guanosine 3'-phosphate phosphohydrolase, EC 3.1.3.6
   H2O + Gp -> Phosphate + H+ + Guanosine  (cytosol)

62. 5-carboxyamino-1-(5-phospho-D-ribosyl)imidazole carboxymutase, EC 5.4.99.18
   5'-Phosphoribosyl-4-carboxy-5-aminoimidazole -> H+ + 5-phosphoribosyl-5-carboxyaminoimidazole  (cytosol)

63. Ribonucleotide reductase: GDP, EC 1.17.4.1
   GDP + trdrd -> H2O + dGDP + trdox  (cytosol)

64. ATP:nucleoside-diphosphate phosphatransferase, EC 2.7.4.6
   ATP + dGDP <-> ADP + dGTP  (cytosol)

65. 2'-Deoxyguanosine 5'-triphosphate pyrophosphohydrolase, EC 3.6.1.19
   H2O + dGTP -> PPi + dGMP  (cytosol)

66. 2'-Deoxyguanosine 5'-monophosphate phosphohydrolase, EC 3.1.3.5, 3.1.3.5
   H2O + dGMP -> Phosphate + H+ + Deoxyguanosine  (cytosol)

67. dGTP triphosphohydrolase, EC 3.1.5.1
   H+ + Deoxyguanosine + Triphosphate -> H2O + dGTP  (cytosol)

68. ATP:(d)GMP phosphotransferase, EC 2.7.4.12, 2.7.4.8
   ATP + dGMP <-> ADP + dGDP  (cytosol)

69. Ribonucleotide reductase: GTP, EC 1.17.4.2
   GTP + trdrd -> H2O + dGTP + trdox  (cytosol)

Subsystem: Purine metabolism